Organism: Desulforamulus aeronauticus DSM 10349. Proteins placed by automatic annotation (unreviewed entries).

Sub-pathway: malonyl-CoA from acetyl-CoA
Step 1 of 1: biotin carboxylase (EC 6.3.4.14). Genes: SAMN02745123_00565 (A0A1M6PG64)
  N(6)-biotinyl-L-lysyl-[protein] + hydrogencarbonate + ATP = N(6)-carboxybiotinyl-L-lysyl-[protein] + ADP + phosphate + H(+) [RHEA:13501]
Step 1 of 1: acetyl-CoA carboxytransferase (EC 2.1.3.15). Genes: accA (SAMN02745123_01322, A0A1M6R6C4), accD (SAMN02745123_01323, A0A1M6R6M7)
  N(6)-carboxybiotinyl-L-lysyl-[protein] + acetyl-CoA = N(6)-biotinyl-L-lysyl-[protein] + malonyl-CoA [RHEA:54728]

Pathway: malonyl-CoA biosynthesis (lipid metabolism) in Desulforamulus aeronauticus DSM 10349.
